MapMan bin: Amino acid metabolism > amino acid racemization > PLP-dependent serine racemase
Species: Fragaria vesca
Database: MapMan bin assignment (PLAZA 5.0)
Identifier: 4.3.1
Parent bin: Amino acid metabolism > amino acid racemization

Genes assigned to this bin (1):
- FvH4_5g02070
